Caffeine metabolism - Sinocyclocheilus grahami (golden-line barbel)
KEGG pathway sgh00232
Organism: Sinocyclocheilus grahami (golden-line barbel) (Eukaryotes > Animals > Fishes > Cypriniformes)
Projected from a reference pathway through KEGG orthologs, so not all of it need apply to this organism.
Class: Metabolism > Biosynthesis of other secondary metabolites

Reactions:
- 1-Methylxanthine => 1-Methyluric acid. 1-Methylxanthine + H2O + Oxygen <=> 1-Methyluric acid + Hydrogen peroxide (R07942, EC 1.17.3.2). Catalysed by xanthine dehydrogenase/oxidase: xdh (107592779), 107594783.
- 1,3,7-Trimethyluric acid => 3,6,8-Trimethylallantoin. 1,3,7-Trimethyluric acid + Oxygen + 2 H2O <=> 3,6,8-Trimethylallantoin + CO2 + Hydrogen peroxide (R07981, EC 1.7.3.3). Catalysed by urate oxidase: 107560424.
- 1,7-Dimethylxanthine <=> 5-Acetylamino-6-formylamino-3-methyluracil (R07940, EC 2.3.1.5). Catalysed by arylamine N-acetyltransferase: 107551480, 107588554.
- 1,7-Dimethylxanthine => 1,7-Dimethyluric acid. 1,7-Dimethylxanthine + Oxygen + H2O <=> 1,7-Dimethyluric acid + Hydrogen peroxide (R07977, EC 1.17.3.2). Catalysed by xanthine dehydrogenase/oxidase: xdh, 107594783.
- Theobromine => 3,7-Dimethyluric acid. Theobromine + H2O + Oxygen <=> 3,7-Dimethyluric acid + Hydrogen peroxide (R07978, EC 1.17.3.2). Catalysed by xanthine dehydrogenase/oxidase: xdh, 107594783.
- 7-Methylxanthine => 7-Methyluric acid. 7-Methylxanthine + Oxygen + H2O <=> 7-Methyluric acid + Hydrogen peroxide (R07979, EC 1.17.3.2). Catalysed by xanthine dehydrogenase/oxidase: xdh, 107594783.
